Peptidyl-diphthamide biosynthesis in Mesocestoides corti

Class: Protein modification. Proteins placed by automatic annotation (unreviewed entries).

Member: diphthine--ammonia ligase (EC 6.3.1.14). Genes: MCOS_LOCUS4774 (A0A0R3UCX5)
  diphthine-[translation elongation factor 2] + NH4(+) + ATP = diphthamide-[translation elongation factor 2] + AMP + diphosphate + H(+) [RHEA:19753]
Member: 2-(3-amino-3-carboxypropyl)histidine synthase (EC 2.5.1.108). Genes: MCOS_LOCUS1667 (A0A0R3U4S6)
  L-histidyl-[translation elongation factor 2] + S-adenosyl-L-methionine = 2-[(3S)-amino-3-carboxypropyl]-L-histidyl-[translation elongation factor 2] + S-methyl-5'-thioadenosine + H(+) [RHEA:36783]
Member: diphthine methyl ester synthase (EC 2.1.1.314). Genes: MCOS_LOCUS861 (A0A0R3U2X3)
  2-[(3S)-amino-3-carboxypropyl]-L-histidyl-[translation elongation factor 2] + 4 S-adenosyl-L-methionine = diphthine methyl ester-[translation elongation factor 2] + 4 S-adenosyl-L-homocysteine + 3 H(+) [RHEA:42652]
Other members. Genes: MCOS_LOCUS4219 (A0A0R3UBC0)
